Organism: Ceratophyllum demersum
Source: MapMan bin assignment (PLAZA 5.0)

Genes assigned to this bin (2):
- CDE02G1297
- CDE06G1232

MapMan bin: Redox homeostasis > tocopherol biosynthesis > phytol kinase (VTE5)
Identifier: 10.6.7
Parent bin: Redox homeostasis > tocopherol biosynthesis
